A KEGG organism pathway
Organism: Cebus imitator (Panamanian white-faced capuchin) (Eukaryotes > Animals > Mammals > Primates)
Projected from a reference pathway through KEGG orthologs, so not all of it need apply to this organism.

## Interactions and regulation (reference wiring, genes placed by orthology)
* Key: -> activation, -| inhibition, => induced expression, =| repressed expression, --- binding, -+- dissociation, ..> indirect effect, -/- lost interaction, ... state change.
* 108298607 [CFH] -| the complex of C3 + CFB
* MBL2/108281422 [MBL] --- MASP1/MASP2
* MASP1/MASP2 -> C4A
* the complex of C4A + C2 -> C3
* C3 -> C5; C3AR1
* C5 -> C5AR1
* CFD --- the complex of C3 + CFB
* the complex of C1S + C1R + C1QA/C1QB/C1QC -> C4A
* PLG -| C3
* CFI -| C3
* FMLP is linked to FPR3/FPR2 and FPR1 (relation type not given)
* ICAM1 --- the complex of ITGB2 + ITGAL/ITGAM
* SELP --- SELPLG
* Lipoteichoic acid is linked to PTAFR (relation type not given)
* PTAFR -> IL10 (indirect effect)

## Genes
* KRT39 (108281541): keratin, type I cytoskeletal 39 [K07604]
* 108299213: keratin, type I cuticular Ha1 [K07604]
* 108299215: keratin, type I cuticular Ha1-like [K07604]
* KRT37 (108289774): keratin, type I cuticular Ha7 [K07604]
* KRT9 (108289773): keratin, type I cytoskeletal 9 [K07604]
* 108293231: LOW QUALITY PROTEIN: keratin, type I cytoskeletal 19-like [K07604]
* KRT10 (108281529): keratin, type I cytoskeletal 10 isoform X2 [K07604]
* KRT24 (108281530): keratin, type I cytoskeletal 24 [K07604]
* KRT28 (108281531): keratin, type I cytoskeletal 28 isoform X1 [K07604]
* KRT26 (108281532): keratin, type I cytoskeletal 26 [K07604]
* KRT27 (108281533): keratin, type I cytoskeletal 27 [K07604]
* KRT25 (108281534): keratin, type I cytoskeletal 25 [K07604]
* KRT12 (108281535): keratin, type I cytoskeletal 12 [K07604]
* KRT23 (108281538): keratin, type I cytoskeletal 23 [K07604]
* KRT40 (108281542): keratin, type I cytoskeletal 40 [K07604]
* KRT20 (108281558): keratin, type I cytoskeletal 20 [K07604]
* KRT16 (108289857): keratin, type I cytoskeletal 16 isoform X1 [K07604]
* KRT36 (108289858): keratin, type I cuticular Ha6 [K07604]
* 108289859: keratin, type I cytoskeletal 14 isoform X1 [K07604]
* KRT15 (108289860): keratin, type I cytoskeletal 15 [K07604]
* KRT38 (108289861): keratin, type I cuticular Ha8 [K07604]
* KRT32 (108289862): keratin, type I cuticular Ha2 [K07604]
* KRT13 (108289863): keratin, type I cytoskeletal 13 [K07604]
* KRT17 (108289864): keratin, type I cytoskeletal 17 [K07604]
* KRT19 (108289865): keratin, type I cytoskeletal 19 [K07604]
* KRT35 (108289867): keratin, type I cuticular Ha5 [K07604]
* 108289869: keratin, type I cuticular Ha4 isoform X1 [K07604]
* 108308592: keratin, type I cytoskeletal 18 [K07604]
* FGG (108282788): fibrinogen gamma chain isoform X2 [K03905]
* C3 (108304218): complement C3 isoform X1 [K03990]
* CFB (108299810): complement factor B isoform X1 [K01335; EC 3.4.21.47]
* CFD (108293137): complement factor D [K01334; EC 3.4.21.46]
* 108298607: complement factor H-like [K04004]
* MBL2 (108309814): mannose-binding protein C [K03991]
* 108281422: mannose-binding protein A-like isoform X1 [K03991]
* MASP1 (108318507): mannan-binding lectin serine protease 1 isoform X1 [K03992; EC 3.4.21.-]
* MASP2 (108286264): mannan-binding lectin serine protease 2 isoform X1 [K03993; EC 3.4.21.104]
* C1QA (108308622): complement C1q subcomponent subunit A [K03986]
* C1QB (108308624): complement C1q subcomponent subunit B [K03987]
* C1QC (108308623): complement C1q subcomponent subunit C [K03988]
* C1R (108295009): complement C1r subcomponent [K01330; EC 3.4.21.41]
* C1S (108295012): complement C1s subcomponent [K01331; EC 3.4.21.42]
* C2 (108299811): complement C2 [K01332; EC 3.4.21.43]
* C4A (108299806): complement C4-A isoform X1 [K03989]
* C5 (108285847): complement C5 [K03994]
* C3AR1 (108291845): C3a anaphylatoxin chemotactic receptor [K04009]
* C5AR1 (108283846): C5a anaphylatoxin chemotactic receptor 1 isoform X1 [K04010]
* 108297700: LOW QUALITY PROTEIN: high affinity immunoglobulin gamma Fc receptor IB [K06498]
* FCGR1A (108316383): high affinity immunoglobulin gamma Fc receptor I [K06498]
* FCGR2A (108293619): low affinity immunoglobulin gamma Fc region receptor II-a isoform X1 [K06472]
* 108302361: low affinity immunoglobulin gamma Fc region receptor II-c-like [K12560]
* FCGR2B (108293620): low affinity immunoglobulin gamma Fc region receptor II-b isoform X1 [K12560]
* FCGR3A (108293621): low affinity immunoglobulin gamma Fc region receptor III-A isoform X1 [K06463]
* FCAR (119473862): immunoglobulin alpha Fc receptor isoform X1 [K06513]
* FPR3 (108286244): N-formyl peptide receptor 3 [K04173]
* FPR2 (108286245): N-formyl peptide receptor 2 [K04173]
* FPR1 (108286242): LOW QUALITY PROTEIN: fMet-Leu-Phe receptor [K04172]
* PLG (108310836): plasminogen isoform X1 [K01315; EC 3.4.21.7]
* CFI (108289939): complement factor I isoform X1 [K01333; EC 3.4.21.45]
* SELPLG (108313040): P-selectin glycoprotein ligand 1 isoform X1 [K06544]
* SELP (108308341): selectin, platelet [K06496]
* ICAM1 (108283590): intercellular adhesion molecule 1 [K06490]
* ITGAL (108293872): LOW QUALITY PROTEIN: integrin alpha-L [K05718]
* ITGAM (108293916): integrin alpha-M isoform X1 [K06461]
* ITGB2 (108311252): integrin beta-2 [K06464]
* DEFB1 (108293127): beta-defensin 1 [K23125]
* 108293110: beta-defensin 4 [K21100]
* 108293117: beta-defensin 4 [K21100]
* 108293111: beta-defensin 103 [K23126]
* 108298913: defensin, alpha [K05230]
* 108298912: defensin, alpha [K05230]
* 108293116: defensin, alpha [K05230]
* 108293123: defensin, alpha [K05230]
* 108293124: defensin, alpha [K05230]
* 108293125: defensin, alpha [K05230]
* CAMP (108294082): cathelicidin antimicrobial peptide [K13916]
* DSG1 (108282188): desmoglein-1 [K07596]
* 108291083: T-cell receptor beta chain V region [K10785]
* 108291134: T-cell receptor beta chain V region [K10785]
* 108291137: T-cell receptor beta chain V region [K10785]
* 108300065: HLA class II histocompatibility antigen, DP beta 1 chain isoform X1 [K06752]
* 108300066: HLA class II histocompatibility antigen, DP alpha 1 chain [K06752]
* 108300070: HLA class II histocompatibility antigen, DO alpha chain [K06752]
* 108300073: HLA class II histocompatibility antigen, DM alpha chain [K06752]
* 108300075: HLA class II histocompatibility antigen, DM beta chain [K06752]
* 108300083: HLA class II histocompatibility antigen, DQ beta 1 chain isoform X1 [K06752]
* 108300084: HLA class II histocompatibility antigen, DQ beta 1 chain-like isoform X1 [K06752]
* 108300085: HLA class II histocompatibility antigen, DQ alpha 2 chain [K06752]
* 108300086: HLA class II histocompatibility antigen, DQ alpha 1 chain [K06752]
* 108300087: HLA class II histocompatibility antigen, DQ alpha 2 chain-like [K06752]
* 108300090: HLA class II histocompatibility antigen, DR beta 3 chain isoform X1 [K06752]
* 108300093: HLA class II histocompatibility antigen, DR alpha chain [K06752]
* 108300091: HLA class II histocompatibility antigen, DRB1 beta chain [K06752]
* 119470189: HLA class II histocompatibility antigen, DO beta chain isoform X1 [K06752]
* 108299883: LOW QUALITY PROTEIN: HLA class II histocompatibility antigen, DQ beta 2 chain-like [K06752]
* PTAFR (108308760): platelet-activating factor receptor [K04279]
* IL10 (108302085): interleukin-10 [K05443]

## Compounds on the reference map, across all species
FMLP; Lipoteichoic acid

Name of this pathway: Staphylococcus aureus infection - Cebus imitator (Panamanian white-faced capuchin)
KEGG pathway cimi05150
Class: Human Diseases > Infectious disease: bacterial

Staphylococcus aureus can cause multiple forms of infections ranging from superficial skin infections to food poisoning and life-threatening infections. The organism has several ways to divert the effectiveness of the immune system: secreting immune modulating proteins that inhibit complement activation and neutrophil chemotaxis or lysis, modulating the sensitivity to cationic antimicrobial peptides (such as defensin) by increasing the positive net charge of its cytoplasmic membrane, and expression of superantigens that prevent development of a normal immune response or cause an emetic response when ingested.

## Related pathways
* Complement and coagulation cascades; T cell receptor signaling pathway; B cell receptor signaling pathway
